One subsystem of KBase model GCF_000014245.1, a genome-scale metabolic model of Chelativorans sp. BNC1: 23 reactions and 89 genes.
The model file names no subsystems; reactions are grouped by the subsystem or pathway that their identifiers have in BiGG, VMH, KEGG or MetaCyc, so a group may be only a fragment of its pathway.

reaction | equation | compartment | EC | gene rule | PMID
D-xylose transport via ABC system | H2O [cytosol] + ATP [cytosol] + Xylose [extracellular space] => ADP [cytosol] + Phosphate [cytosol] + H+ [cytosol] + Xylose [cytosol] | several | - | MESO_RS17555 and MESO_RS17545 | -
Cob(1)alamin transport via ABC system | H2O [cytosol] + ATP [cytosol] + Cbl [extracellular space] => ADP [cytosol] + Phosphate [cytosol] + H+ [cytosol] + Cbl [cytosol] | several | 3.6.3.33 | MESO_RS12235 and MESO_RS12230 and MESO_RS12240 | -
ATP phosphohydrolase (glycerol-3-phosphate-importing) | H2O [cytosol] + ATP [cytosol] + Glycerol-3-phosphate [extracellular space] => ADP [cytosol] + Phosphate [cytosol] + H+ [cytosol] + Glycerol-3-phosphate [cytosol] | several | 3.6.3.20, 7.6.2.j | MESO_RS07260 or MESO_RS19780 or MESO_RS09855 | -
Na+/glutamate symport | L-Glutamate [extracellular space] + Na+ [extracellular space] <=> L-Glutamate [cytosol] + Na+ [cytosol] | several | - | MESO_RS17800 | -
nonpolar-amino-acid-transporting ATPase | H2O [cytosol] + ATP [cytosol] + L-Leucine [extracellular space] => ADP [cytosol] + Phosphate [cytosol] + H+ [cytosol] + L-Leucine [cytosol] | several | 3.6.3.22 | (MESO_RS14400 and MESO_RS18620 and MESO_RS04135) or (MESO_RS04155 and MESO_RS08285) or (MESO_RS14410 and MESO_RS18610 and MESO_RS22700 and MESO_RS04145) or (MESO_RS14405 and MESO_RS04140) or (MESO_RS22705 and MESO_RS04150 and MESO_RS14415 and MESO_RS18605) or MESO_RS18630 | -
arginine/ornithine antiporter | L-Arginine [extracellular space] + Ornithine [cytosol] <=> L-Arginine [cytosol] + Ornithine [extracellular space] | several | - | MESO_RS13140 | -
ATP phosphohydrolase (taurine-importing) | H2O [cytosol] + ATP [cytosol] + Taurine [extracellular space] => ADP [cytosol] + Phosphate [cytosol] + H+ [cytosol] + Taurine [cytosol] | several | 3.6.3.36, 3.A.1.17.- | MESO_RS23700 and MESO_RS16540 and MESO_RS16745 and MESO_RS05810 and MESO_RS19695 and MESO_RS12305 and MESO_RS16750 and MESO_RS05765 | -
spermidine transport via ABC system | H2O [cytosol] + ATP [cytosol] + Spermidine [extracellular space] => ADP [cytosol] + Phosphate [cytosol] + H+ [cytosol] + Spermidine [cytosol] | several | 3.6.3.31 | MESO_RS11190 and MESO_RS02535 and MESO_RS20715 and MESO_RS11565 and MESO_RS21775 and MESO_RS21790 and MESO_RS00735 and MESO_RS11195 and MESO_RS21785 and MESO_RS11575 and MESO_RS00750 and MESO_RS11570 and MESO_RS00745 and MESO_RS02530 and MESO_RS13765 and MESO_RS13770 and MESO_RS02540 and MESO_RS21780 and MESO_RS20705 and MESO_RS11200 and MESO_RS13760 and MESO_RS00740 | -
putrescine transport via ABC system | H2O [cytosol] + ATP [cytosol] + Putrescine [extracellular space] => ADP [cytosol] + Phosphate [cytosol] + H+ [cytosol] + Putrescine [cytosol] | several | 3.6.3.31 | MESO_RS00740 and MESO_RS11190 and MESO_RS02535 and MESO_RS20715 and MESO_RS11565 and MESO_RS21775 and MESO_RS21790 and MESO_RS00735 and MESO_RS11195 and MESO_RS11575 and MESO_RS00750 and MESO_RS11570 and MESO_RS00745 and MESO_RS02530 and MESO_RS13765 and MESO_RS13770 and MESO_RS02540 and MESO_RS21780 and MESO_RS20705 and MESO_RS11200 and MESO_RS13760 and MESO_RS21785 | -
L-arabinose transport via ABC system | H2O [cytosol] + ATP [cytosol] + L-Arabinose [extracellular space] => ADP [cytosol] + Phosphate [cytosol] + H+ [cytosol] + L-Arabinose [cytosol] | several | - | MESO_RS22880 or MESO_RS05925 or MESO_RS05930 or MESO_RS05935 | -
ATP phosphohydrolase (disaccharide-importing) | H2O [cytosol] + ATP [cytosol] + Amylotriose [extracellular space] => ADP [cytosol] + Phosphate [cytosol] + H+ [cytosol] + Amylotriose [cytosol] | several | 3.6.3.18 | MESO_RS19765 and MESO_RS22905 and MESO_RS19690 and MESO_RS20830 and MESO_RS13450 | -
ATP phosphohydrolase (polar-amino-acid-importing) | H2O [cytosol] + ATP [cytosol] + L-Aspartate [extracellular space] => ADP [cytosol] + Phosphate [cytosol] + L-Aspartate [cytosol] + H+ [cytosol] | several | 3.6.3.21 | MESO_RS07340 and MESO_RS07335 and MESO_RS01320 and MESO_RS01625 and MESO_RS07345 and MESO_RS01330 and MESO_RS01335 and MESO_RS01325 | -
Maltose-ABC transport | H2O [cytosol] + ATP [cytosol] + Maltose [extracellular space] => ADP [cytosol] + Phosphate [cytosol] + H+ [cytosol] + Maltose [cytosol] | several | 3.6.3.18, 3.6.3.19, 3.A.1.1.- | (MESO_RS13450 and MESO_RS19690 and MESO_RS20830 and MESO_RS19765) or MESO_RS22880 or MESO_RS22905 | -
ATP phosphohydrolase (polar-amino-acid-importing) | H2O [cytosol] + ATP [cytosol] + L-Glutamate [extracellular space] => ADP [cytosol] + Phosphate [cytosol] + L-Glutamate [cytosol] + H+ [cytosol] | several | 3.6.3.21 | MESO_RS07340 and MESO_RS07335 and MESO_RS01320 and MESO_RS01625 and MESO_RS07345 and MESO_RS01330 and MESO_RS01335 and MESO_RS01325 | -
Glycine betaine transport via ABC system | H2O [cytosol] + ATP [cytosol] + BET [extracellular space] => ADP [cytosol] + Phosphate [cytosol] + H+ [cytosol] + BET [cytosol] | several | 3.A.1.12.- | (MESO_RS14570 and MESO_RS16835 and MESO_RS14625) or (MESO_RS14580 and MESO_RS16815) | -
nonpolar-amino-acid-transporting ATPase | H2O [cytosol] + ATP [cytosol] + L-Proline [extracellular space] => ADP [cytosol] + Phosphate [cytosol] + H+ [cytosol] + L-Proline [cytosol] | several | 3.6.3.22 | (MESO_RS14570 and MESO_RS16835 and MESO_RS14625) or (MESO_RS14580 and MESO_RS16815) | -
manganese transport in via proton symport | Mn2+ [extracellular space] + H+ [extracellular space] => Mn2+ [cytosol] + H+ [cytosol] | several | 2.A.55.-.- | MESO_RS00085 | -
monosaccharide-transporting ATPase | H2O [cytosol] + ATP [cytosol] + D-Ribose [extracellular space] => ADP [cytosol] + Phosphate [cytosol] + H+ [cytosol] + D-Ribose [cytosol] | several | 3.6.3.17 | MESO_RS21890 and MESO_RS09910 and MESO_RS20525 and MESO_RS09905 and MESO_RS17550 and MESO_RS09900 and MESO_RS20520 | -
maltohexaose transport via ABC system | H2O [cytosol] + ATP [cytosol] + Maltohexaose [extracellular space] => ADP [cytosol] + Phosphate [cytosol] + H+ [cytosol] + Maltohexaose [cytosol] | several | - | (MESO_RS19765 and MESO_RS13450 and MESO_RS19690 and MESO_RS20830) or MESO_RS22905 | -
nonpolar-amino-acid-transporting ATPase | H2O [cytosol] + ATP [cytosol] + L-Isoleucine [extracellular space] => ADP [cytosol] + Phosphate [cytosol] + H+ [cytosol] + L-Isoleucine [cytosol] | several | 3.6.3.22 | (MESO_RS14400 and MESO_RS18620 and MESO_RS04135) or (MESO_RS04155 and MESO_RS08285) or (MESO_RS14410 and MESO_RS18610 and MESO_RS22700 and MESO_RS04145) or (MESO_RS14405 and MESO_RS04140) or (MESO_RS22705 and MESO_RS04150 and MESO_RS14415 and MESO_RS18605) | -
nonpolar-amino-acid-transporting ATPase | H2O [cytosol] + ATP [cytosol] + L-Valine [extracellular space] => ADP [cytosol] + Phosphate [cytosol] + H+ [cytosol] + L-Valine [cytosol] | several | 3.6.3.22 | (MESO_RS14400 and MESO_RS18620 and MESO_RS04135) or (MESO_RS04155 and MESO_RS08285) or (MESO_RS14410 and MESO_RS18610 and MESO_RS22700 and MESO_RS04145) or (MESO_RS14405 and MESO_RS04140) or (MESO_RS22705 and MESO_RS04150 and MESO_RS14415 and MESO_RS18605) | -
thiamine transport via ABC system | H2O [cytosol] + ATP [cytosol] + Thiamin [extracellular space] => ADP [cytosol] + Phosphate [cytosol] + H+ [cytosol] + Thiamin [cytosol] | several | 7.6.2.p | MESO_RS18280 and MESO_RS18290 and MESO_RS18285 | -
D-Glucose-ABC transport | H2O [cytosol] + ATP [cytosol] + D-Glucose [extracellular space] => ADP [cytosol] + Phosphate [cytosol] + D-Glucose [cytosol] + H+ [cytosol] | several | 7.5.2.- | MESO_RS22880 | -

Genes: MESO_RS17555, MESO_RS17545, MESO_RS12235, MESO_RS12230, MESO_RS12240, MESO_RS07260, MESO_RS19780, MESO_RS09855, MESO_RS17800, MESO_RS14400, MESO_RS18620, MESO_RS04135, MESO_RS04155, MESO_RS08285, MESO_RS14410, MESO_RS18610, MESO_RS22700, MESO_RS04145, MESO_RS14405, MESO_RS04140, MESO_RS22705, MESO_RS04150, MESO_RS14415, MESO_RS18605, MESO_RS18630, MESO_RS13140, MESO_RS23700, MESO_RS16540, MESO_RS16745, MESO_RS05810, MESO_RS19695, MESO_RS12305, MESO_RS16750, MESO_RS05765, MESO_RS11190, MESO_RS02535, MESO_RS20715, MESO_RS11565, MESO_RS21775, MESO_RS21790, MESO_RS00735, MESO_RS11195, MESO_RS21785, MESO_RS11575, MESO_RS00750, MESO_RS11570, MESO_RS00745, MESO_RS02530, MESO_RS13765, MESO_RS13770, MESO_RS02540, MESO_RS21780, MESO_RS20705, MESO_RS11200, MESO_RS13760, MESO_RS00740, MESO_RS22880, MESO_RS05925, MESO_RS05930, MESO_RS05935, MESO_RS19765, MESO_RS22905, MESO_RS19690, MESO_RS20830, MESO_RS13450, MESO_RS07340, MESO_RS07335, MESO_RS01320, MESO_RS01625, MESO_RS07345, MESO_RS01330, MESO_RS01335, MESO_RS01325, MESO_RS14570, MESO_RS16835, MESO_RS14625, MESO_RS14580, MESO_RS16815, MESO_RS00085, MESO_RS21890, MESO_RS09910, MESO_RS20525, MESO_RS09905, MESO_RS17550, MESO_RS09900, MESO_RS20520, MESO_RS18280, MESO_RS18290, MESO_RS18285

Subsystem: Transport, Inner Membrane